Glycerol degradation via glycerol kinase pathway in Puccinia coronata f. sp. avenae

Class: Polyol metabolism. Proteins placed by automatic annotation (unreviewed entries).

Other members. Genes: PCANC_18213 (A0A2N5SJX7), PCANC_14608 (A0A2N5UGC8)
